Phospholipid metabolism in Idiomarina fontislapidosi

Class: Lipid metabolism. Proteins placed by automatic annotation (unreviewed entries).

Member: acyl phosphate:glycerol-3-phosphate acyltransferase (EC 2.3.1.275). Genes: plsY (CWE25_09180, A0A432XUT2)
  an acyl phosphate + sn-glycerol 3-phosphate = a 1-acyl-sn-glycero-3-phosphate + phosphate [RHEA:34075]
Member: phosphate acyltransferase (EC 2.3.1.274). Genes: plsX (CWE25_04020, A0A432Y9P4)
  a fatty acyl-[ACP] + phosphate = an acyl phosphate + holo-[ACP] [RHEA:42292]
